Organism: Crassostrea virginica. Proteins placed by automatic annotation (unreviewed entries).

Sub-pathway: D-ribose 5-phosphate from beta-D-ribopyranose
Step 2 of 2: ribokinase (EC 2.7.1.15). Genes: LOC111130478 (A0A8B8DZA5), LOC111130276 (A0A8B8E0R1)
  D-ribose + ATP = D-ribose 5-phosphate + ADP + H(+) [RHEA:13697]

Pathway: D-ribose degradation (carbohydrate metabolism) in Crassostrea virginica.
